A KEGG organism pathway
Organism: Arcobacter porcinus (Prokaryotes > Bacteria > Campylobacterota > Arcobacter)
Projected from a reference pathway through KEGG orthologs, so not all of it need apply to this organism.

Genes:
  dnaQ1 (APORC_0403): DNA polymerase III, epsilon subunit [K02342; EC 2.7.7.7]
  dnaQ2 (APORC_0409): DNA polymerase III, epsilon subunit [K02342; EC 2.7.7.7]
  dnaQ3 (APORC_1065): DNA polymerase III, epsilon subunit [K02342; EC 2.7.7.7]
  dnaE (APORC_0091): DNA polymerase III, alpha subunit [K02337; EC 2.7.7.7]
  dnaX (APORC_1794): DNA polymerase III, gamma and tau subunits [K02343; EC 2.7.7.7]
  holB (APORC_1025): DNA polymerase III, delta prime subunit [K02341; EC 2.7.7.7]
  holA (APORC_1885): DNA polymerase III, delta subunit [K02340; EC 2.7.7.7]
  dnaN (APORC_0002): DNA polymerase III, beta subunit [K02338; EC 2.7.7.7]
  dnaB (APORC_0542): replicative DNA helicase [K02314; EC 5.6.2.3]
  dnaG (APORC_1601): DNA primase [K02316; EC 2.7.7.101]
  ssb (APORC_1883): single-stranded DNA binding protein [K03111]
  APORC_0712: ribonuclease H family protein [K03469; EC 3.1.26.4]
  rnhA (APORC_1167): ribonuclease HI [K03469; EC 3.1.26.4]
  rnhB (APORC_0509): ribonuclease HII [K03470; EC 3.1.26.4]
  ligA (APORC_0862): DNA ligase, NAD-dependent [K01972; EC 6.5.1.2]

Name of this pathway: DNA replication - Arcobacter porcinus
KEGG pathway apoc03030
Class: Genetic Information Processing > Replication and repair
